Pathway: Viral life cycle - HIV-1 - Leguminivora glycinivorella (soybean pod borer)
KEGG pathway lgly03250
Organism: Leguminivora glycinivorella (soybean pod borer) (Eukaryotes > Animals > Insects > Lepidoptera)
Genes are placed on KEGG's reference pathway by orthology. The organism may not use every step.
Class: Genetic Information Processing > Information processing in viruses

## Interactions and regulation (reference wiring, genes placed by orthology)
- Tnpo-SR binds Cpsf6.
- Cpsf6 binds Tnpo-SR.
- Ran binds emb.
- Cdk9 phosphorylates NELF-B/TH1/Nelf-E and spt4/Spt5.

## Genes
- BicD (125234550): LOW QUALITY PROTEIN: protein bicaudal D [K18739]
- Jasper (125238607): PC4 and SFRS1-interacting protein [K25057]
- 125227281: putative peptidyl-prolyl cis-trans isomerase dodo [K09578; EC 5.2.1.8]
- 125241762: putative peptidyl-prolyl cis-trans isomerase dodo [K09578; EC 5.2.1.8]
- Snr1 (125236619): SWI/SNF-related matrix-associated actin-dependent regulator of chromatin subfamily B member 1-A isoform X1 [K11648]
- Cpsf6 (125235741): cleavage and polyadenylation specificity factor subunit 6 isoform X1 [K14398]
- Tnpo-SR (125231075): transportin-3 [K15436]
- 125240589: E3 SUMO-protein ligase RanBP2-like [K12172; EC 2.3.2.-]
- 125241163: nuclear pore complex protein Nup153 isoform X1 [K14296]
- nej (125229126): histone acetyltransferase p300-like [K04498; EC 2.3.1.48]
- Cdk9 (125239807): cyclin-dependent kinase 9 [K02211; EC 2.7.11.22, 2.7.11.23]
- CycT (125238614): LOW QUALITY PROTEIN: cyclin-T-like [K15188]
- Su(Tpl) (125233838): RNA polymerase II elongation factor Ell isoform X1 [K15183]
- ear (125234047): protein ENL [K15187]
- NELF-B (125234645): negative elongation factor B [K15180]
- TH1 (125225491): negative elongation factor D [K15181]
- Nelf-E (125227310): negative elongation factor E [K15182]
- spt4 (125230326): transcription elongation factor SPT4 [K15171]
- Spt5 (125227246): transcription elongation factor SPT5 [K15172]
- emb (125225614): LOW QUALITY PROTEIN: exportin-1 [K14290]
- Ran (125227978): GTP-binding nuclear protein Ran [K07936]
- Fur1 (125234244): furin-like protease 1 [K01349; EC 3.4.21.75]
- TSG101 (125234439): tumor susceptibility gene 101 protein [K12183]
- Vps20 (125233391): charged multivesicular body protein 6-A [K12195]
- ALiX (125236584): programmed cell death 6-interacting protein [K12200]
- Vps4 (125241822): vacuolar protein sorting-associated protein 4 [K12196]
